49283.16 (emmamglass/ProbioticsAndWomensHealth): Fluorobenzoate degradation
Organism: Paenibacillus thiaminolyticus
3 reactions and 4 genes.
The model file names no subsystems; reactions are grouped by the subsystem or pathway that their identifiers have in BiGG, VMH, KEGG or MetaCyc, so a group may be only a fragment of its pathway.
Gene identifiers with a prefix, such as niw:Nisw_06795, appear to be sequence matches in KEGG and can belong to other species.

- 5-Fluoromuconolactone + H2O <-> F- + 2 H+ + Maleylacetate in the cytosol. 5-fluoromuconolactone lactonohydrolase (EC 3.1.1.45), encoded by niw:Nisw_06795 or llu:AKJ09_01258 or agv:OJF2_09850.
- 4-Fluoromuconolactone + H2O <-> 2 H+ + F- + Maleylacetate in the cytosol. 4-fluoromuconolactone lactonohydrolase (EC 3.1.1.45), encoded by niw:Nisw_06795 or llu:AKJ09_01258 or agv:OJF2_09850.
- 4-Fluoromuconolactone -> 3-Fluoro-cis,cis-muconate + H+ in the cytosol. 4-fluoromuconolactone lyase (decyclizing) (EC 5.5.1.1), encoded by meso:BSQ44_15050.

Genes: niw:Nisw_06795, llu:AKJ09_01258, agv:OJF2_09850, meso:BSQ44_15050